Enterobacter kobei STW0522-60

Carbohydrate-active enzymes of this genome, by CAZy family (locus or protein name [GenBank protein]).
Taxonomy ID: 208224
Lineage: cellular organisms; Bacteria; Pseudomonadati; Pseudomonadota; Gammaproteobacteria; Enterobacterales; Enterobacteriaceae; Enterobacter; Enterobacter cloacae complex
Glycoside Hydrolases (GH) in 77 proteins; GlycosylTransferases (GT) in 47 proteins; Carbohydrate Esterases (CE) in 6 proteins; Auxiliary Activitys (AA) in 1 proteins; Carbohydrate-Binding Modules (CBM) in 15 proteins

GH1
  STW0522ENT60_33980 [BBV82720.1]
  STW0522ENT60_00500 [BBV79372.1]
  STW0522ENT60_39120 [BBV83234.1]
  STW0522ENT60_37500 [BBV83072.1]
  STW0522ENT60_14940 [BBV80816.1]
GH2
  STW0522ENT60_11380 (LacZ) [BBV80460.1]
GH3
  STW0522ENT60_18110 (NagZ) [BBV81133.1]
  STW0522ENT60_27860 [BBV82108.1]
  STW0522ENT60_31660 [BBV82488.1]
GH4
  STW0522ENT60_00210 [BBV79343.1]
  STW0522ENT60_34680 [BBV82790.1]
  STW0522ENT60_19100 [BBV81232.1]
GH5
  STW0522ENT60_06720 [BBV79994.1]
GH8
  STW0522ENT60_45290 [BBV83851.1]
  STW0522ENT60_45200 [BBV83842.1]
GH13
  STW0522ENT60_01660 [BBV79488.1]
  STW0522ENT60_29860 [BBV82308.1]
  STW0522ENT60_24160 [BBV81738.1]
  STW0522ENT60_06240 [BBV79946.1]
  STW0522ENT60_21820 [BBV81504.1]
  STW0522ENT60_45520 [BBV83874.1]
  STW0522ENT60_23210 [BBV81643.1]
GH18
  STW0522ENT60_18660 [BBV81188.1]
GH18+CBM5+CBM5
  STW0522ENT60_15660 [BBV80888.1]
GH19
  STW0522ENT60_28660 [BBV82188.1]
GH19+CBM73
  STW0522ENT60_15680 [BBV80890.1]
GH20
  STW0522ENT60_06280 [BBV79950.1]
GH23
  STW0522ENT60_34950 (MltF) [BBV82817.1]
  STW0522ENT60_04970 [BBV79819.1]
  STW0522ENT60_07760 [BBV80098.1]
  STW0522ENT60_39780 (MltC) [BBV83300.1]
  STW0522ENT60_19830 (EmtA) [BBV81305.1]
  STW0522ENT60_15670 [BBV80889.1]
GH23+CBM50+CBM50
  STW0522ENT60_09810 [BBV80303.1]
GH24
  STW0522ENT60_35370 [BBV82859.1]
  STW0522ENT60_36380 [BBV82960.1]
  STW0522ENT60_45070 (fragment) [BBV83829.1]
  STW0522ENT60_41050 [BBV83427.1]
  STW0522ENT60_03160 [BBV79638.1]
  STW0522ENT60_26510 [BBV81973.1]
  STW0522ENT60_08880 [BBV80210.1]
GH31
  STW0522ENT60_14990 [BBV80821.1]
  STW0522ENT60_46920 [BBV84014.1]
  STW0522ENT60_00980 [BBV79420.1]
GH32
  STW0522ENT60_31430 [BBV82465.1]
  STW0522ENT60_23050 [BBV81627.1]
GH36
  STW0522ENT60_46660 [BBV83988.1]
GH37
  STW0522ENT60_45040 (TreF) [BBV83826.1]
  STW0522ENT60_19870 (TreA) [BBV81309.1]
GH38
  STW0522ENT60_14050 [BBV80727.1]
  STW0522ENT60_06200 [BBV79942.1]
GH43
  STW0522ENT60_08740 [BBV80196.1]
GH43+CBM91
  STW0522ENT60_06440 [BBV79966.1]
GH65
  STW0522ENT60_21890 [BBV81511.1]
GH73
  STW0522ENT60_01670 (BaX) [BBV79489.1]
  STW0522ENT60_17780 (FlgJ) [BBV81100.1]
GH77
  STW0522ENT60_44330 [BBV83755.1]
GH88
  STW0522ENT60_16800 [BBV81002.1]
GH102
  STW0522ENT60_38530 [BBV83175.1]
GH103
  STW0522ENT60_37340 [BBV83056.1]
GH105
  STW0522ENT60_28930 [BBV82215.1]
GH127
  STW0522ENT60_01620 [BBV79484.1]
GH130
  STW0522ENT60_45510 [BBV83873.1]
GH154
  STW0522ENT60_16780 [BBV81000.1]
GH186
  STW0522ENT60_17470 (MdoG) [BBV81069.1]
  STW0522ENT60_24040 (MdoD) [BBV81726.1]
GHnc
  STW0522ENT60_00270 [BBV79349.1]
  STW0522ENT60_P20560 [BBV84459.1]
  STW0522ENT60_26480 [BBV81970.1]
  STW0522ENT60_18010 [BBV81123.1]
GT2
  STW0522ENT60_30900 [BBV82412.1]
  STW0522ENT60_31130 (WcaE) [BBV82435.1]
  STW0522ENT60_17480 (MdoH) [BBV81070.1]
  STW0522ENT60_01200 [BBV79442.1]
  STW0522ENT60_31170 (WcaA) [BBV82439.1]
  STW0522ENT60_01220 [BBV79444.1]
  STW0522ENT60_39950 (PgaC) [BBV83317.1]
  STW0522ENT60_44580 (ArnC) [BBV83780.1]
  STW0522ENT60_45230 [BBV83845.1]
  STW0522ENT60_29910 (fragment) [BBV82313.1]
  STW0522ENT60_01280 [BBV79450.1]
GT4
  STW0522ENT60_31080 (WcaI) [BBV82430.1]
  STW0522ENT60_01360 [BBV79458.1]
  STW0522ENT60_31020 (WcaL) [BBV82424.1]
  STW0522ENT60_P20150 (WbpY) [BBV84418.1]
  STW0522ENT60_01240 [BBV79446.1]
  STW0522ENT60_01230 [BBV79445.1]
  STW0522ENT60_P20140 [BBV84417.1]
GT4+GT4+GT4
  STW0522ENT60_P20160 [BBV84419.1]
GT5
  STW0522ENT60_44410 (GlgA) [BBV83763.1]
  STW0522ENT60_P11580 (GlgA) (fragment) [BBV84236.1]
GT9
  STW0522ENT60_01310 [BBV79453.1]
  STW0522ENT60_01300 [BBV79452.1]
  STW0522ENT60_01250 [BBV79447.1]
GT17
  STW0522ENT60_28080 [BBV82130.1]
GT19
  STW0522ENT60_09560 (LpxB) [BBV80278.1]
GT20
  STW0522ENT60_29210 (OtsA) [BBV82243.1]
GT26
  STW0522ENT60_45860 (WecG) [BBV83908.1]
GT28
  STW0522ENT60_08540 (MurG) [BBV80176.1]
GT30
  STW0522ENT60_01210 [BBV79443.1]
GT35
  STW0522ENT60_44340 [BBV83756.1]
  STW0522ENT60_P11570 [BBV84235.1]
  STW0522ENT60_44400 [BBV83762.1]
GT51
  STW0522ENT60_09200 [BBV80242.1]
  STW0522ENT60_34650 [BBV82787.1]
  STW0522ENT60_42340 (MtgA) [BBV83556.1]
  STW0522ENT60_44140 [BBV83736.1]
GT56
  STW0522ENT60_45880 (WecF) [BBV83910.1]
GT83
  STW0522ENT60_44550 (ArnT) [BBV83777.1]
GT111
  STW0522ENT60_30890 [BBV82411.1]
GT119
  STW0522ENT60_08530 (FtsW) [BBV80175.1]
  STW0522ENT60_13430 [BBV80665.1]
GT120
  STW0522ENT60_45870 (WzyE) [BBV83909.1]
GT121
  STW0522ENT60_01270 [BBV79449.1]
GTnc
  STW0522ENT60_30960 [BBV82418.1]
  STW0522ENT60_28620 [BBV82184.1]
  STW0522ENT60_31150 [BBV82437.1]
CE4
  STW0522ENT60_16910 [BBV81013.1]
CE4+GH153
  STW0522ENT60_39940 (PgaB) [BBV83316.1]
CE8
  STW0522ENT60_14360 [BBV80758.1]
CE9
  STW0522ENT60_13660 [BBV80688.1]
CE11
  STW0522ENT60_08600 (LpxC) [BBV80182.1]
CEnc
  STW0522ENT60_19110 (ChbG) [BBV81233.1]
AA10+CBM73
  STW0522ENT60_06290 [BBV79951.1]
CBM34+GH13
  STW0522ENT60_10750 [BBV80397.1]
CBM48+GH13
  STW0522ENT60_23200 [BBV81642.1]
  STW0522ENT60_44430 (GlgX) [BBV83765.1]
  STW0522ENT60_P11600 (GlgB) [BBV84238.1]
  STW0522ENT60_23220 [BBV81644.1]
  STW0522ENT60_44440 (GlgB) [BBV83766.1]
CBM50
  STW0522ENT60_40250 [BBV83347.1]
  STW0522ENT60_38990 [BBV83221.1]
  STW0522ENT60_38050 [BBV83127.1]
  STW0522ENT60_28240 [BBV82146.1]